Organism: Canis familiaris

Inferred computationally, by protein orthology, from the curated human pathway; names of forms and residue numbers follow that pathway's proteins.

Steps in order:

1. ARID1 binds SMARCC1 dimer:SMARCD1:SMARCE1:SMARCB1
Inputs: ARID1A,B + SMARCC1 dimer:SMARCD1:SMARCE1:SMARCB1
Outputs: SMARCC1 dimer:SMARCD1:SMARCE1:SMARCB1:ARID1
Compartment: nucleoplasm
Where:
  ARID1A,B = any of ARID1A, ARID1B
  SMARCC1 dimer:SMARCD1:SMARCE1:SMARCB1 = complex of SMARCC1 dimer:SMARCD1, SMARCB1, SMARCE1
  SMARCC1 dimer:SMARCD1 = complex of Ghost homologue of SMARCD1, 2 SMARCC1
  SMARCC1 dimer:SMARCD1:SMARCE1:SMARCB1:ARID1 = complex of ARID1A,B, SMARCC1 dimer:SMARCD1:SMARCE1:SMARCB1
References, PMID: 33053319, 37031881, 33748136, 22952240, 26716708, 30123105, 23785148, 30343899, 24090879, 32001526, 32958894
Leads to: step 2

2. DPF1,2,3 binds SMARCC1 dimer:SMARCD1:SMARCE1:SMARCB1:ARID1
Inputs: SMARCC1 dimer:SMARCD1:SMARCE1:SMARCB1:ARID1 + DPF1,2,3
Outputs: SMARCC1 dimer:SMARCD1:SMARCE1:SMARCB1:ARID1:DPF1,2,3
Compartment: nucleoplasm
Where:
  DPF1,2,3 = any of DPF1, DPF2, DPF3
  SMARCC1 dimer:SMARCD1:SMARCE1:SMARCB1:ARID1:DPF1,2,3 = complex of ARID1A,B, SMARCC1 dimer:SMARCD1:SMARCE1:SMARCB1, DPF1,2,3
References, PMID: 33053319, 17640523, 18765789, 30343899, 39511190, 32001526, 28533407
Leads to: step 3

3. SS18-containing ATPase complex binds SMARCC1 dimer:SMARCD1:SMARCE1:SMARCB1:ARID1:DPF1,2,3
Inputs: SMARCC1 dimer:SMARCD1:SMARCE1:SMARCB1:ARID1:DPF1,2,3 + SS18 ATPase complex
Outputs: cBAF
Compartment: nucleoplasm
Where:
  SS18 ATPase complex = complex of ACTL6A, BCL7A,B,C, SMARCA2,SMARCA4, SS18,SS18L1, ACTG1
  BCL7A,B,C = any of BCL7A, BCL7C
  SMARCA2,SMARCA4 = any of SMARCA2, SMARCA4
  SS18,SS18L1 = any of SS18, SS18L1
  cBAF = complex of ARID1A,B, SS18 ATPase complex, SMARCC1 dimer:SMARCD1:SMARCE1:SMARCB1, DPF1,2,3
References, PMID: 33053319, 38081975, 30343899, 32001526, 23644491

Genes (16): ACTG1, ACTL6A, ARID1A, ARID1B, BCL7A, BCL7C, DPF1, DPF2, DPF3, SMARCA2, SMARCA4, SMARCB1, SMARCC1, SMARCE1, SS18, SS18L1

Pathway: Formation of the canonical BAF (cBAF) complex
Reactome R-CFA-9933937

Parent pathway: SWI/SNF chromatin remodelers

References, PMID: 8804307, 8895581, 20951942, 33143733, 30343899, 19279218, 32001526, 16153702, 33053319, 37031881, 32303701, 27941795, 32958894, 27941796